MapMan bin: Cell cycle organisation > organelle division > mitochondrion and peroxisome division
Species: Gossypium hirsutum
Database: MapMan bin assignment (PLAZA 5.0)
Identifier: 13.6.2
Parent bin: Cell cycle organisation > organelle division
Child terms with annotated genes: Cell cycle organisation > organelle division > mitochondrion and peroxisome division > dynamin-like protein (DRP3) (9); Cell cycle organisation > organelle division > mitochondrion and peroxisome division > DRP3-recruiting factor (FIS1) (4); Cell cycle organisation > organelle division > mitochondrion and peroxisome division > division factor (PMD) (6); Cell cycle organisation > organelle division > mitochondrion and peroxisome division > mitochondrial fission factor (NETWORK/ELM1) (4); Cell cycle organisation > organelle division > mitochondrion and peroxisome division > peroxisomal fission factor (PEX11) (8); Cell cycle organisation > organelle division > mitochondrion and peroxisome division > PEX11-repression factor (FHA3) (2)

Cell cycle organisation > organelle division > mitochondrion and peroxisome division > dynamin-like protein (DRP3) (9):
- Gohir.A03G177700
- Gohir.A05G060900
- Gohir.A12G016966
- Gohir.A12G017032
- Gohir.A13G050300
- Gohir.D02G201400
- Gohir.D05G063100
- Gohir.D12G017700
- Gohir.D13G049100

Cell cycle organisation > organelle division > mitochondrion and peroxisome division > DRP3-recruiting factor (FIS1) (4):
Gohir.A13G217900 Gohir.D09G115428 Gohir.D13G221666 Gohir.A09G118600

Cell cycle organisation > organelle division > mitochondrion and peroxisome division > division factor (PMD) (6):
Gohir.D04G036800, Gohir.D12G068400, Gohir.A12G079000, Gohir.A11G224802, Gohir.D11G228900, Gohir.A05G378800

Cell cycle organisation > organelle division > mitochondrion and peroxisome division > mitochondrial fission factor (NETWORK/ELM1) (4):
Gohir.A04G059300, Gohir.A07G110900, Gohir.D04G084400, Gohir.D07G114700

Cell cycle organisation > organelle division > mitochondrion and peroxisome division > peroxisomal fission factor (PEX11) (8):
Gohir.A11G085200 Gohir.A07G144200 Gohir.A07G041500 Gohir.D07G150100 Gohir.D07G045600 Gohir.D11G089300 Gohir.D05G199200 Gohir.A05G196101

Cell cycle organisation > organelle division > mitochondrion and peroxisome division > PEX11-repression factor (FHA3) (2):
- Gohir.A02G036200
- Gohir.D02G042900
